MapMan bin: Clade-specific metabolism
Species: Cucumis sativus
Database: MapMan bin assignment (MapMan store resource 536)
Identifier: 30
Child terms with annotated genes: Clade-specific metabolism > Brassicaceae (8)

Clade-specific metabolism > Brassicaceae (8):
csav3_7g007100, csav3_1g015110, csav3_5g020300, csav3_4g001800, csav3_5g004400, csav3_4g014730, csav3_1g029260, csav3_3g049730
